Valine, leucine, and isoleucine metabolism in Geodermatophilus telluris DSM 45421
Subsystem of EMBL GEMs Geodermatophilus telluris DSM 45421, a genome-scale metabolic model of Geodermatophilus telluris DSM 45421. It holds 20 reactions and 17 genes.
The model file names no subsystems; reactions are grouped by the subsystem or pathway that their identifiers have in BiGG, VMH, KEGG or MetaCyc, so a group may be only a fragment of its pathway.

reaction | equation | compartment | EC | gene rule | PMID
3HBCOAHL: 3-hydroxyisobutyryl-CoA hydrolase | H2O + (S)-3-Hydroxyisobutyryl-CoA => CoA + H+ + 3-Hydroxy-2-methylpropanoate | cytosol | 3.1.2.4 | - | -
HIBDkt: 3-hydroxyisobutyrate dehydrogenase | NAD+ + 3-Hydroxy-2-methylpropanoate => H+ + NADH + (S)-Methylmalonate semialdehyde | cytosol | 1.1.1.35 | - | -
ACLS: Acetolactate synthase | H+ + 2 Pyruvate => (S)-2-Acetolactate + CO2 | cytosol | 2.2.1.6 | (WP_091362418.1 and WP_091362419.1) or (WP_091362418.1 and WP_091365375.1) or (WP_091362418.1 and WP_091367792.1) | -
KARA1: Ketol-acid reductoisomerase (2,3-dihydroxy-3-methylbutanoate) | (R)-2,3-Dihydroxy-3-methylbutanoate + NADP+ <=> (S)-2-Acetolactate + H+ + NADPH | cytosol | 1.1.1.86 | WP_091362417.1 | -
ACOADH2: Acyl CoA dehydrogenase  isobutyryl CoA | O2 + 2 Isobutyryl-CoA => 2 H2O + 2 2-Methylprop-2-enoyl-CoA | cytosol | 1.3.99.2 | WP_091368868.1 | -
DHAD1: Dihydroxy-acid dehydratase (2,3-dihydroxy-3-methylbutanoate) | (R)-2,3-Dihydroxy-3-methylbutanoate => 3-Methyl-2-oxobutanoate + H2O | cytosol | 4.2.1.9 | WP_091362422.1 or WP_091366625.1 | -
IPPS: 2-isopropylmalate synthase | 3-Methyl-2-oxobutanoate + Acetyl-CoA + H2O => 3-Carboxy-3-hydroxy-4-methylpentanoate + CoA + H+ | cytosol | 2.3.3.13 | WP_091362413.1 or WP_091365726.1 | -
IPPMIb: 2-isopropylmalate hydratase | 2-Isopropylmaleate + H2O <=> 3-Carboxy-3-hydroxy-4-methylpentanoate | cytosol | 4.2.1.33 | WP_091362398.1 and WP_091362399.1 | -
VALDHr: Valine dehydrogenase | H2O + NAD+ + L-Valine <=> 3-Methyl-2-oxobutanoate + H+ + NADH + Ammonium | cytosol | 1.4.1.23, 1.4.1.9 | WP_091363287.1 | -
VALTA: Valine transaminase | 2-Oxoglutarate + L-Valine <=> 3-Methyl-2-oxobutanoate + L-Glutamate | cytosol | 2.6.1.6 | WP_091363726.1 | -
ILETA: Isoleucine transaminase | 2-Oxoglutarate + L-Isoleucine <=> (S)-3-Methyl-2-oxopentanoate + L-Glutamate | cytosol | 2.6.1.42 | WP_091363726.1 | -
LEUTA: Leucine transaminase | 2-Oxoglutarate + L-Leucine <=> 4-Methyl-2-oxopentanoate + L-Glutamate | cytosol | 2.6.1.67 | WP_091363726.1 | -
LLEUDr: L leucine dehydrogenase | H2O + L-Leucine + NAD+ <=> 4-Methyl-2-oxopentanoate + H+ + NADH + Ammonium | cytosol | 1.4.1.9 | WP_091363287.1 | -
IPMD: 3-isopropylmalate dehydrogenase | 3-Carboxy-2-hydroxy-4-methylpentanoate + NAD+ => 3-Carboxy-4-methyl-2-oxopentanoate + H+ + NADH | cytosol | 1.1.1.85 | WP_091362414.1 | -
OMCDC: 2-Oxo-4-methyl-3-carboxypentanoate decarboxylation | 3-Carboxy-4-methyl-2-oxopentanoate + H+ => 4-Methyl-2-oxopentanoate + CO2 | cytosol | 1.1.1.85 | none (spontaneous) | -
IPPMIa: 3-isopropylmalate dehydratase | 3-Carboxy-2-hydroxy-4-methylpentanoate <=> 2-Isopropylmaleate + H2O | cytosol | 4.2.1.33 | WP_091362398.1 and WP_091362399.1 | -
THRD_L: L-threonine deaminase | L-Threonine => 2-Oxobutanoate + Ammonium | cytosol | 4.3.1.19 | WP_091365036.1 or WP_091366120.1 | -
ACHBS: 2-aceto-2-hydroxybutanoate synthase | 2-Oxobutanoate + H+ + Pyruvate => (S)-2-Aceto-2-hydroxybutanoate + CO2 | cytosol | 2.2.1.6 | WP_091362418.1 and WP_091367792.1 | -
KARA2: Ketol-acid reductoisomerase (2-Acetolactate) | (S)-2-Aceto-2-hydroxybutanoate + H+ + NADPH <=> (R)-2,3-Dihydroxy-3-methylpentanoate + NADP+ | cytosol | 1.1.1.86 | WP_091362417.1 | -
DHAD2: Dihydroxy-acid dehydratase (2,3-dihydroxy-3-methylpentanoate) | (R)-2,3-Dihydroxy-3-methylpentanoate => (S)-3-Methyl-2-oxopentanoate + H2O | cytosol | 4.2.1.9 | WP_091366625.1 | -